Purine nucleoside salvage in Micromonospora robiginosa

Class: Purine metabolism. Proteins placed by automatic annotation (unreviewed entries).

Member: purine-nucleoside phosphorylase (EC 2.4.2.1). Genes: H1D33_11750 (A0A7L6BC11)
  a purine D-ribonucleoside + phosphate = a purine nucleobase + alpha-D-ribose 1-phosphate [RHEA:19805]
